Organism: Lottia gigantea. Proteins placed by automatic annotation (unreviewed entries).

Sub-pathway: dimethylallyl diphosphate from isopentenyl diphosphate
Step 1 of 1: isopentenyl-diphosphate Delta-isomerase (EC 5.3.3.2). Genes: LOTGIDRAFT_171636 (V4BAZ9)
  isopentenyl diphosphate = dimethylallyl diphosphate [RHEA:23284]

Pathway: dimethylallyl diphosphate biosynthesis (isoprenoid biosynthesis) in Lottia gigantea.
